MapMan bin: Cell wall organisation > hemicellulose > xylan > biosynthesis > glucuronosyltransferase activities > glucuronosyltransferase (GUX)
Species: Brachypodium distachyon
Database: MapMan bin assignment (PLAZA 5.0)
Identifier: 21.2.2.1.2.1
Parent bin: Cell wall organisation > hemicellulose > xylan > biosynthesis > glucuronosyltransferase activities

Genes assigned to this bin (5):
LOC100844966, LOC100840450, LOC100840877, LOC100846502, LOC100824260
